Organism: Physcomitrium patens
Source: MapMan bin assignment (PLAZA 5.0)

Component RPC82 (1):
LOC112293444

Component RPC34 (1):
- LOC112274796 (uncharacterized LOC112274796)

Component RPC31 (1):
LOC112273062

MapMan bin: RNA biosynthesis > RNA polymerase III-dependent transcription > TFIIIe transcription factor complex
Identifier: 15.4.5
Parent bin: RNA biosynthesis > RNA polymerase III-dependent transcription
Child terms with annotated genes: RNA biosynthesis > RNA polymerase III-dependent transcription > TFIIIe transcription factor complex > component RPC82 (1); RNA biosynthesis > RNA polymerase III-dependent transcription > TFIIIe transcription factor complex > component RPC34 (1); RNA biosynthesis > RNA polymerase III-dependent transcription > TFIIIe transcription factor complex > component RPC31 (1)
